Pathway: Nitrogen metabolism - Cupriavidus taiwanensis
KEGG pathway cti00910
Organism: Cupriavidus taiwanensis (Prokaryotes > Bacteria > Betaproteobacteria > Cupriavidus)
Derived from the reference map by orthology, which does not show that the pathway is active here.
Class: Metabolism > Energy metabolism

[Dissimilatory nitrate reduction, nitrate => ammonia (module M00530, complete in this genome)]
Step 1: Nitrate => Nitrite. Nitrite + Acceptor + H2O <=> Nitrate + Reduced acceptor (R00798, EC 1.7.99.-). Catalysed by nitrate reductase / nitrite oxidoreductase, alpha subunit: narG (RALTA_B2042); nitrate reductase / nitrite oxidoreductase, beta subunit: narH (RALTA_B2043); assimilatory nitrate reductase catalytic subunit: napA2 (RALTA_B0610); nitrate reductase gamma subunit: narI (RALTA_B2045); nitrate reductase (cytochrome): napA1 (RALTA_B0651); nitrate reductase (cytochrome), electron transfer subunit: napB (RALTA_B0650). Alternatively: Nitrate + Hydroquinone <=> Nitrite + Quinone + H2O (R09497, EC 1.7.5.1). Catalysed by nitrate reductase / nitrite oxidoreductase, alpha subunit: narG; nitrate reductase / nitrite oxidoreductase, beta subunit: narH; nitrate reductase gamma subunit: narI. Alternatively: 2 Ferrocytochrome + Nitrate <=> 2 Ferricytochrome + Nitrite + H2O (R03071, EC 1.9.6.1). Catalysed by nitrate reductase (cytochrome): napA1.
Step 2: Nitrite => Ammonia. Ammonia + 3 NAD+ + 2 H2O <=> Nitrite + 3 NADH + 3 H+ (R00787, EC 1.7.1.15, 1.7.1.4). Catalysed by nitrite reductase (NADH) large subunit: nirB (RALTA_B0613); nitrite reductase (NADH) small subunit: nirD2 (RALTA_B0612); nitrite reductase [NAD(P)H] large subunit: RALTA_B0611.

[Denitrification, nitrate => nitrogen (module M00529, partly present)]
Step 1: Nitrate <=> Nitrite. Reaction R00798 (narG, narH, napA2, narI, napA1, napB), as in step 1 of module M00530.
Alternative to step 1: Nitrate => Nitrite. Reaction R03071 (napA1), as in step 1 of module M00530.
Step 2: Nitrite => Nitric oxide. Nitric oxide + H2O + Ferricytochrome c <=> Nitrite + Ferrocytochrome c + H+ (R00783, EC 1.7.2.1). Catalysed by nitrite reductase (NO-forming) / hydroxylamine reductase: nirS (RALTA_B2049). Alternatively: Nitric oxide + H2O + Oxidized azurin <=> Nitrite + Reduced azurin + H+ (R00785, EC 1.7.2.1). Catalysed by nitrite reductase (NO-forming) / hydroxylamine reductase: nirS.
Step 3: Nitric oxide => Nitrous oxide. 2 Nitric oxide + 2 Ferrocytochrome c + 2 H+ <=> Nitrous oxide + 2 Ferricytochrome c + H2O (R00294, EC 1.7.2.5). Catalysed by nitric oxide reductase subunit B: norB (RALTA_B2087).
Step 4: Nitrous oxide => Nitrogen. Reaction R02804. No gene is listed for this step.

[Further reactions]
Nitrogen => Ammonia. 16 ATP + Nitrogen + 8 Reduced ferredoxin + 8 H+ + 16 H2O <=> 16 Orthophosphate + 16 ADP + 8 Oxidized ferredoxin + 2 Ammonia + Hydrogen (R05185, EC 1.18.6.1). Catalysed by nitrogenase molybdenum-iron protein alpha chain: nifD (pRALTA_0391); nitrogenase iron protein NifH: nifH (pRALTA_0390); nitrogenase molybdenum-iron protein beta chain: nifK (pRALTA_0392).
Nitrite => Ammonia. Ammonia + 3 NADP+ + 2 H2O <=> Nitrite + 3 NADPH + 3 H+ (R00789, EC 1.7.1.4). Catalysed by nitrite reductase [NAD(P)H] large subunit: RALTA_B0611.
L-Glutamate <=> Ammonia. L-Glutamate + NAD+ + H2O <=> 2-Oxoglutarate + Ammonia + NADH + H+ (R00243, EC 1.4.1.2, 1.4.1.3). Catalysed by glutamate dehydrogenase (NAD(P)+): gdhA2 (RALTA_A0427); glutamate dehydrogenase: RALTA_A1276.
L-Glutamate <=> Ammonia. L-Glutamate + NADP+ + H2O <=> 2-Oxoglutarate + Ammonia + NADPH + H+ (R00248, EC 1.4.1.13, 1.4.1.3, 1.4.1.4). Catalysed by glutamate dehydrogenase (NAD(P)+): gdhA2; glutamate dehydrogenase (NADP+): gdhA1 (RALTA_B1640); glutamate synthase (NADPH) large chain: gltB (RALTA_A2890); glutamate synthase (NADPH) small chain: gltD (RALTA_A2889).
L-Glutamine => L-Glutamate. 2 L-Glutamate + NADP+ <=> L-Glutamine + 2-Oxoglutarate + NADPH + H+ (R00114, EC 1.4.1.13). Catalysed by glutamate synthase (NADPH) large chain: gltB; glutamate synthase (NADPH) small chain: gltD.
CO2 => HCO3-. HCO3- + H+ <=> CO2 + H2O (R10092, EC 4.2.1.1). Catalysed by carbonic anhydrase: can1 (RALTA_A0112), can2 (RALTA_B2047); carbonic anhydrase: cah (RALTA_B2166).
Hydroxylamine => Ammonia. Ammonia + NAD+ + H2O <=> Hydroxylamine + NADH + H+ (R00143, EC 1.7.99.1). Catalysed by nitrite reductase (NO-forming) / hydroxylamine reductase: nirS.
2-Nitropropane => Nitrite. Ethylnitronate + Oxygen + Reduced FMN <=> Acetaldehyde + Nitrite + FMN + H2O (R00025, EC 1.13.12.16). Catalysed by nitronate monooxygenase: RALTA_A0233, RALTA_B1552, RALTA_B2095, RALTA_B0233.

[Other genes on the map]
nark2 (RALTA_B2040): nitrite/nitrate transporter [K02575]
narK1 (RALTA_B2041): nitrite extrusion protein (MFS family) [K02575]
putative nitrate transporter (RALTA_B0614): Major facilitator superfamily MFS_1 [K02575]
nasF (RALTA_A0304): NITRATE ABC TRANSPORTER, periplasmic component [K15576]
nasE (RALTA_A0303): NITRATE ABC TRANSPORTER, TRANSMEMBRANE component [K15577]
nasD (RALTA_A0302): nitrate ABC transporter, ATP_binding component [K15578; EC 7.3.2.4]

[Modules complete in this genome]
Dissimilatory nitrate reduction, nitrate => ammonia (M00530)
Nitrogen fixation, nitrogen => ammonia (M00175)
